Organism: Rattus norvegicus (translated from human by orthology)

Regulation collected from pathway and interaction resources:
1. A6HC66 activates [this gene product] [ACSN, Cui2007, SPIKE, Wang; PMID 11559532, 16585195, 18054315, 19136941]
2. Cd47 activates [this gene product] [Cui2007, HPRD, Lit-BM-17, SPIKE, Wang; PMID 12690108, 16189514]
3. Acaa2 inhibits [this gene product] [SPIKE; PMID 19136941]
4. Myc (Myc proto-oncogene protein) activates [this gene product] [SPIKE; PMID 17093053]
5. Prkaca acts on [this gene product] [PhosphoSite; PMID 26102349]
6. Signalling regulators without a cited paper, each activates [this gene product]: Arnt [Wang]; Egr2 [Cui2007, Wang]; Ulk1 [KEGG]
7. Signalling regulators without a cited paper, each inhibits [this gene product]: Tymp [Wang]
8. A6HC66 induces transcription of [this gene product] [ExTRI, GEREDB, KEGG, NTNU.Curated, PAZAR, Pavlidis2021, RegNetwork, TFactS, TFe, TRED, TRRUST, DoRothEA confidence A; PMID 10922063, 11550088, 11559532, 12879018, 17513511, 17848618, 19745228, 20332243, 20864819]
9. Arnt induces transcription of [this gene product] [GEREDB, PAZAR; PMID 16972789, 12879018]
10. Epas1 represses transcription of [this gene product] [GEREDB, PAZAR; PMID 20513003, 20061373]
11. Rela represses transcription of [this gene product] [ExTRI, KEGG, TFactS, DoRothEA confidence A; PMID 17082476, 19088195]
12. Tp53 (Cellular tumor antigen p53) induces transcription of [this gene product] [ExTRI, NTNU.Curated; PMID 11550088, 21792176]
13. A6IW45 induces transcription of [this gene product] [GOA; PMID 26314965]
14. Egr1 represses transcription of [this gene product] [GEREDB, PAZAR, Pavlidis2021, DoRothEA confidence D; PMID 16908043]
15. Esr1 regulates transcription of [this gene product] [HTRIdb; PMID 18414489]
16. Hes1 (Transcription factor HES-1) represses transcription of [this gene product] [Pavlidis2021; PMID 24402046]
17. Nr3c1 induces transcription of [this gene product] [ExTRI, NTNU.Curated; PMID 17110051]
18. Rbpj induces transcription of [this gene product] [TFactS; PMID 15979417]
19. Binding partners, no direction known: A6J1A7 [HINT, IntAct; PMID 27499296, 33961781, 32296183]; [this gene product] [HINT, HPRD, IntAct, Lit-BM-17; PMID 10381623, 10625696, 17412696, 19415897, 9396766, 16169070, 16189514, 25416956, 27107012, 32296183]; Bnip3l [HINT, HPRD, InnateDB, IntAct, Lit-BM-17, SPIKE; PMID 10381623, 30217970, 33961781, 16189514, 25416956, 19060904, 21516116, 27107012, 32296183, 26186194]; Foxo6 [KEGG]; Ldlrad1 [InnateDB, IntAct; PMID 25416956, 32296183]; Ncbp1 [HPRD, SPIKE; PMID 7478990, 16189514]; Opa1 [IntAct, Lit-BM-17; PMID 20436456]; Rbp3 [KEGG]; Setd2 [KEGG]; Tmem11 [HINT, HPRD, InnateDB, IntAct, SPIKE; PMID 33961781, 16189514, 25416956, 27107012, 32296183]

Target: Bnip3
Identifier: A0A8I6AQ99